A KEGG organism pathway
Organism: Vagococcus fluvialis (Prokaryotes > Bacteria > Bacilli > Vagococcus)
Projected from a reference pathway through KEGG orthologs, so not all of it need apply to this organism.

Reactions:
- Digalactosylceramide => Galactosylceramide. Digalactosylceramide + H2O <=> Galactosylceramide + D-Galactose (R04019, EC 3.2.1.22). Catalysed by alpha-galactosidase: K5K99_02855.
- Gangliotriaosylceramide-II3 sulfate => Lactosylceramide sulfate. Gangliotriaosylceramide-II3 sulfate + H2O <=> Lactosylceramide sulfate + N-Acetyl-D-galactosamine (R12963, EC 3.2.1.52). Catalysed by hexosaminidase: K5K99_04765.
- Globoside => alpha-D-Galactosyl-(1->4)-beta-D-galactosyl-(1->4)-beta-D-glucosyl-(1<->1)-ceramide. alpha-D-Galactosyl-(1->4)-beta-D-galactosyl-(1->4)-beta-D-glucosyl-(1<->1)-ceramide + N-Acetyl-D-galactosamine <=> Globoside + H2O (R04184, EC 3.2.1.52). Catalysed by hexosaminidase: K5K99_04765.
- alpha-D-Galactosyl-(1->4)-beta-D-galactosyl-(1->4)-beta-D-glucosyl-(1<->1)-ceramide => Lactosylceramide. alpha-D-Galactosyl-(1->4)-beta-D-galactosyl-(1->4)-beta-D-glucosyl-(1<->1)-ceramide + H2O <=> D-Galactose + Lactosylceramide (R03618, EC 3.2.1.22). Catalysed by alpha-galactosidase: K5K99_02855.
- N-Acetyl-D-galactosaminyl-(N-acetylneuraminyl)-D-galactosyl-D-glucosylceramide => GM3. N-Acetyl-D-galactosaminyl-(N-acetylneuraminyl)-D-galactosyl-D-glucosylceramide + H2O <=> GM3 + N-Acetyl-D-galactosamine (R04586, EC 3.2.1.52). Catalysed by hexosaminidase: K5K99_04765.
- GA2 => Lactosylceramide. GA2 + H2O <=> Lactosylceramide + N-Acetyl-D-galactosamine (R03492, EC 3.2.1.52). Catalysed by hexosaminidase: K5K99_04765.

This pathway is Sphingolipid metabolism - Vagococcus fluvialis.
KEGG pathway vfv00600
Class: Metabolism > Lipid metabolism
